Clusters of the STRING functional association network
Organism: Capsella rubella
Each line gives the genes, then the name.

R0EX93_9BRAS, R0F7B9_9BRAS, R0FHL9_9BRAS, R0G9K7_9BRAS, R0GCA2_9BRAS, R0GJD2_9BRAS, R0GLC5_9BRAS, R0HLG5_9BRAS, R0IJ80_9BRAS, R0IJK4_9BRAS -> Mixed, incl. Plastid ribosome, and L21-like superfamily
R0FHL9_9BRAS, R0G9K7_9BRAS, R0GJD2_9BRAS, R0IJ80_9BRAS, R0IJK4_9BRAS -> Mixed, incl. L21-like superfamily, and L28p-like
mis12, R0EVV9_9BRAS, R0F193_9BRAS, R0F272_9BRAS, R0F2C4_9BRAS, R0F3K6_9BRAS, R0F4M5_9BRAS, R0FGI2_9BRAS, R0FLA4_9BRAS, R0FM02_9BRAS, R0FNT9_9BRAS, R0FNV8_9BRAS, R0FQL1_9BRAS, R0FQX2_9BRAS, R0FRW1_9BRAS, R0FS21_9BRAS, R0FTH0_9BRAS, R0FZV6_9BRAS, R0G0T2_9BRAS, R0G2W9_9BRAS, R0G7U7_9BRAS, R0G9T1_9BRAS, R0GET7_9BRAS, R0GFQ2_9BRAS, R0GGA5_9BRAS, R0GH35_9BRAS, R0GK40_9BRAS, R0GMG3_9BRAS, R0GMU0_9BRAS, R0GN24_9BRAS, R0GPE0_9BRAS, R0GPQ3_9BRAS, R0GV48_9BRAS, R0GVV6_9BRAS, R0GX76_9BRAS, R0GX87_9BRAS, R0H3S5_9BRAS, R0HBH3_9BRAS, R0HFQ9_9BRAS, R0HG14_9BRAS, R0HIT8_9BRAS, R0HMI6_9BRAS, R0HN90_9BRAS, R0HP78_9BRAS, R0HX03_9BRAS, R0HXH4_9BRAS, R0HY82_9BRAS, R0I0V1_9BRAS, R0I5C1_9BRAS, R0I9I3_9BRAS, R0I9Z2_9BRAS, R0IA95_9BRAS, R0IBA8_9BRAS, R0IHX6_9BRAS, R0IKT3_9BRAS, R0INK5_9BRAS, R0IP04_9BRAS -> Mixed, incl. Fatty acid beta-oxidation, and Branched-chain amino acid catabolic process
R0EVV9_9BRAS, R0F193_9BRAS, R0F272_9BRAS, R0F2C4_9BRAS, R0F4M5_9BRAS, R0FGI2_9BRAS, R0FNT9_9BRAS, R0FNV8_9BRAS, R0FQL1_9BRAS, R0FRW1_9BRAS, R0FTH0_9BRAS, R0FZV6_9BRAS, R0G0T2_9BRAS, R0G7U7_9BRAS, R0G9T1_9BRAS, R0GFQ2_9BRAS, R0GH35_9BRAS, R0GK40_9BRAS, R0GMG3_9BRAS, R0GMU0_9BRAS, R0GN24_9BRAS, R0GPE0_9BRAS, R0GV48_9BRAS, R0GVV6_9BRAS, R0GX76_9BRAS, R0GX87_9BRAS, R0H3S5_9BRAS, R0HFQ9_9BRAS, R0HG14_9BRAS, R0HMI6_9BRAS, R0HN90_9BRAS, R0HP78_9BRAS, R0HX03_9BRAS, R0HXH4_9BRAS, R0HY82_9BRAS, R0I0V1_9BRAS, R0I5C1_9BRAS, R0I9I3_9BRAS, R0I9Z2_9BRAS, R0IBA8_9BRAS, R0IHX6_9BRAS, R0IKT3_9BRAS, R0INK5_9BRAS, R0IP04_9BRAS -> Fatty acid beta-oxidation, and Branched-chain amino acid catabolic process
R0EVV9_9BRAS, R0F193_9BRAS, R0F272_9BRAS, R0F4M5_9BRAS, R0FGI2_9BRAS, R0FNV8_9BRAS, R0FQL1_9BRAS, R0FRW1_9BRAS, R0FTH0_9BRAS, R0FZV6_9BRAS, R0G7U7_9BRAS, R0G9T1_9BRAS, R0GFQ2_9BRAS, R0GH35_9BRAS, R0GK40_9BRAS, R0GMG3_9BRAS, R0GMU0_9BRAS, R0GN24_9BRAS, R0GPE0_9BRAS, R0GV48_9BRAS, R0GVV6_9BRAS, R0GX76_9BRAS, R0H3S5_9BRAS, R0HFQ9_9BRAS, R0HMI6_9BRAS, R0HN90_9BRAS, R0HP78_9BRAS, R0HX03_9BRAS, R0HXH4_9BRAS, R0HY82_9BRAS, R0I0V1_9BRAS, R0I5C1_9BRAS, R0I9I3_9BRAS, R0I9Z2_9BRAS, R0IHX6_9BRAS, R0IKT3_9BRAS, R0INK5_9BRAS, R0IP04_9BRAS -> Mixed, incl. Fatty acid beta-oxidation, and Beta oxidation of butanoyl-CoA to acetyl-CoA
R0F193_9BRAS, R0F4M5_9BRAS, R0FGI2_9BRAS, R0FZV6_9BRAS, R0G9T1_9BRAS, R0GFQ2_9BRAS, R0GH35_9BRAS, R0GK40_9BRAS, R0GMG3_9BRAS, R0GMU0_9BRAS, R0GN24_9BRAS, R0GPE0_9BRAS, R0GV48_9BRAS, R0GVV6_9BRAS, R0GX76_9BRAS, R0H3S5_9BRAS, R0HFQ9_9BRAS, R0HMI6_9BRAS, R0HN90_9BRAS, R0HP78_9BRAS, R0HX03_9BRAS, R0HY82_9BRAS, R0I0V1_9BRAS, R0I5C1_9BRAS, R0I9I3_9BRAS, R0I9Z2_9BRAS, R0IKT3_9BRAS, R0INK5_9BRAS, R0IP04_9BRAS -> Fatty acid beta-oxidation, and Beta oxidation of butanoyl-CoA to acetyl-CoA
R0F193_9BRAS, R0FGI2_9BRAS, R0G9T1_9BRAS, R0GFQ2_9BRAS, R0GH35_9BRAS, R0GK40_9BRAS, R0GMG3_9BRAS, R0GMU0_9BRAS, R0GN24_9BRAS, R0GPE0_9BRAS, R0GV48_9BRAS, R0GX76_9BRAS, R0H3S5_9BRAS, R0HMI6_9BRAS, R0HN90_9BRAS, R0HP78_9BRAS, R0HX03_9BRAS, R0I0V1_9BRAS, R0I5C1_9BRAS, R0I9I3_9BRAS, R0I9Z2_9BRAS, R0IKT3_9BRAS, R0INK5_9BRAS, R0IP04_9BRAS -> Fatty acid beta-oxidation, and Beta oxidation of butanoyl-CoA to acetyl-CoA
R0F193_9BRAS, R0FGI2_9BRAS, R0G9T1_9BRAS, R0GFQ2_9BRAS, R0GH35_9BRAS, R0GK40_9BRAS, R0GMG3_9BRAS, R0GMU0_9BRAS, R0GV48_9BRAS, R0H3S5_9BRAS, R0HMI6_9BRAS, R0HN90_9BRAS, R0HP78_9BRAS, R0HX03_9BRAS, R0I0V1_9BRAS, R0I5C1_9BRAS, R0I9Z2_9BRAS, R0INK5_9BRAS, R0IP04_9BRAS -> Fatty acid beta-oxidation, and Beta oxidation of butanoyl-CoA to acetyl-CoA
R0G9T1_9BRAS, R0GH35_9BRAS, R0GK40_9BRAS, R0GMG3_9BRAS, R0GMU0_9BRAS, R0GV48_9BRAS, R0H3S5_9BRAS, R0HMI6_9BRAS, R0HN90_9BRAS, R0HP78_9BRAS, R0HX03_9BRAS, R0I0V1_9BRAS, R0I9Z2_9BRAS, R0IP04_9BRAS -> Acyl-CoA dehydrogenase, middle domain, and Thiolase
R0G9T1_9BRAS, R0GH35_9BRAS, R0GMU0_9BRAS, R0GV48_9BRAS, R0HP78_9BRAS, R0HX03_9BRAS, R0I0V1_9BRAS, R0I9Z2_9BRAS -> Acyl-CoA dehydrogenase, middle domain, and 3-hydroxybutyryl-CoA epimerase activity
R0F272_9BRAS, R0FTH0_9BRAS, R0G7U7_9BRAS, R0HXH4_9BRAS, R0IHX6_9BRAS -> Electron transfer flavoprotein domain, and Alternative respiration
R0F2C4_9BRAS, R0FNT9_9BRAS, R0G0T2_9BRAS, R0GX87_9BRAS, R0IBA8_9BRAS -> 3-hydroxyisobutyrate dehydrogenase-related, and Enoyl-CoA hydratase/isomerase domain
mis12, R0F3K6_9BRAS, R0FM02_9BRAS, R0FS21_9BRAS, R0G2W9_9BRAS, R0GPQ3_9BRAS -> Polyketide biosynthetic process, and Protein phosphopantetheinylation
R0G1Q1_9BRAS, R0G8E0_9BRAS, R0GNZ8_9BRAS, R0GU39_9BRAS, R0HUJ7_9BRAS, R0IM94_9BRAS -> Biotin transport and metabolism, and D-ala D-ala ligase C-terminus
R0F6S7_9BRAS, R0F813_9BRAS, R0FEQ5_9BRAS, R0FFR6_9BRAS, R0FHC0_9BRAS, R0FQD3_9BRAS, R0FXX3_9BRAS, R0G3A1_9BRAS, R0G5Q2_9BRAS, R0G6H3_9BRAS, R0G6W9_9BRAS, R0G9Q4_9BRAS, R0GAD7_9BRAS, R0GB04_9BRAS, R0GDV6_9BRAS, R0GH76_9BRAS, R0GNF9_9BRAS, R0GR68_9BRAS, R0GXP4_9BRAS, R0H195_9BRAS, R0H1G9_9BRAS, R0H2C4_9BRAS, R0H368_9BRAS, R0H3G1_9BRAS, R0H5H4_9BRAS, R0HAY5_9BRAS, R0HCY0_9BRAS, R0HLB5_9BRAS, R0HMA8_9BRAS, R0HPE2_9BRAS, R0HQX1_9BRAS, R0HRR6_9BRAS, R0HT74_9BRAS, R0I1B4_9BRAS, R0I284_9BRAS, R0I2L0_9BRAS, R0I323_9BRAS, R0I5N1_9BRAS, R0IAT8_9BRAS, R0IHC7_9BRAS, R0IS07_9BRAS -> Fatty acid biosynthesis, and Fatty acid desaturase
R0F813_9BRAS, R0FEQ5_9BRAS, R0G3A1_9BRAS, R0G5Q2_9BRAS, R0GAD7_9BRAS, R0GDV6_9BRAS, R0GNF9_9BRAS, R0GXP4_9BRAS, R0H195_9BRAS, R0H1G9_9BRAS, R0H2C4_9BRAS, R0H368_9BRAS, R0H3G1_9BRAS, R0HAY5_9BRAS, R0HLB5_9BRAS, R0HMA8_9BRAS, R0HPE2_9BRAS, R0HQX1_9BRAS, R0HRR6_9BRAS, R0I1B4_9BRAS, R0I284_9BRAS, R0I2L0_9BRAS, R0I323_9BRAS, R0IAT8_9BRAS, R0IHC7_9BRAS -> Fatty acid biosynthesis, and Fatty acid desaturase
R0FEQ5_9BRAS, R0G3A1_9BRAS, R0G5Q2_9BRAS, R0GAD7_9BRAS, R0GNF9_9BRAS, R0H195_9BRAS, R0H1G9_9BRAS, R0H2C4_9BRAS, R0H368_9BRAS, R0HAY5_9BRAS, R0HPE2_9BRAS, R0HQX1_9BRAS, R0HRR6_9BRAS, R0I284_9BRAS, R0I323_9BRAS, R0IAT8_9BRAS, R0IHC7_9BRAS -> Fatty acid biosynthesis
R0G3A1_9BRAS, R0G5Q2_9BRAS, R0GNF9_9BRAS, R0H1G9_9BRAS, R0H368_9BRAS, R0HPE2_9BRAS, R0HQX1_9BRAS, R0I284_9BRAS, R0I323_9BRAS, R0IHC7_9BRAS -> Fatty acid biosynthesis
R0G5Q2_9BRAS, R0HQX1_9BRAS, R0I284_9BRAS, R0I323_9BRAS, R0IHC7_9BRAS -> Acyl-ACP thioesterase, and acyl-CoA desaturase activity
R0F6S7_9BRAS, R0FFR6_9BRAS, R0FHC0_9BRAS, R0FXX3_9BRAS, R0G6H3_9BRAS, R0G6W9_9BRAS, R0G9Q4_9BRAS, R0GB04_9BRAS, R0GH76_9BRAS, R0GR68_9BRAS, R0H5H4_9BRAS, R0HCY0_9BRAS, R0HT74_9BRAS, R0I5N1_9BRAS, R0IS07_9BRAS -> Biotin metabolism, and Fatty acid desaturase
R0F6S7_9BRAS, R0FHC0_9BRAS, R0FXX3_9BRAS, R0G6H3_9BRAS, R0G6W9_9BRAS, R0G9Q4_9BRAS, R0GH76_9BRAS, R0GR68_9BRAS, R0HCY0_9BRAS, R0HT74_9BRAS -> Biotin metabolism
R0G9Q4_9BRAS, R0GH76_9BRAS, R0GR68_9BRAS, R0HCY0_9BRAS, R0HT74_9BRAS -> 3-oxoacyl-[acyl-carrier-protein] synthase activity, and MaoC like domain
R0G8B7_9BRAS, R0GWU3_9BRAS, R0H165_9BRAS, R0HU42_9BRAS, R0HUL1_9BRAS -> Mixed, incl. Ribosomal protein L5, and Ribosomal protein L6, conserved site
R0GCF3_9BRAS, R0HAJ8_9BRAS, R0IBG2_9BRAS, MENG, R0IN43_9BRAS -> Phylloquinone metabolic process
R0EZM8_9BRAS, R0FEI6_9BRAS, R0GTU2_9BRAS, R0H4X7_9BRAS, R0I0Q2_9BRAS, R0I481_9BRAS, R0I7I0_9BRAS -> Mixed, incl. Thymine metabolic process, and Enoyl-CoA hydratase/isomerase
TRL20, R0EUE8_9BRAS, R0FGW3_9BRAS, R0G0D2_9BRAS, R0G1D2_9BRAS, R0GAG2_9BRAS, R0GAU4_9BRAS, R0GFF2_9BRAS, R0GIT7_9BRAS, R0GRA9_9BRAS, R0GT90_9BRAS, R0GVA6_9BRAS, R0H4V1_9BRAS, R0HKF6_9BRAS, R0HKX3_9BRAS, R0HSW4_9BRAS, R0I5N8_9BRAS -> Mixed, incl. Enoyl-(Acyl carrier protein) reductase, and Carbonyl reductase [NADPH] 1-like
TRL20, R0FGW3_9BRAS, R0G0D2_9BRAS, R0G1D2_9BRAS, R0GAG2_9BRAS, R0GFF2_9BRAS, R0GIT7_9BRAS, R0GVA6_9BRAS, R0H4V1_9BRAS, R0HKF6_9BRAS, R0HSW4_9BRAS, R0I5N8_9BRAS -> Mixed, incl. Enoyl-(Acyl carrier protein) reductase, and DhaL domain
TRL20, R0FGW3_9BRAS, R0G0D2_9BRAS, R0G1D2_9BRAS, R0GAG2_9BRAS, R0GIT7_9BRAS -> Enoyl-(Acyl carrier protein) reductase, and Tropinone reductase
TRL17, R0EZT4_9BRAS, R0FCM7_9BRAS, R0FG34_9BRAS, R0FJ13_9BRAS, R0FX83_9BRAS, R0FXF6_9BRAS, R0FY58_9BRAS, R0FZH5_9BRAS, R0G441_9BRAS, R0GFX3_9BRAS, R0GSC5_9BRAS, R0GSG9_9BRAS, R0GW58_9BRAS, R0H8W4_9BRAS, R0H9I5_9BRAS, R0HBP9_9BRAS, R0HCT9_9BRAS, R0HDI4_9BRAS, R0HGC4_9BRAS, R0HI75_9BRAS, R0HIN0_9BRAS, R0HT45_9BRAS, R0HTW9_9BRAS, R0HX17_9BRAS, R0HX37_9BRAS, R0HXS3_9BRAS, R0HZP1_9BRAS, R0I1W3_9BRAS, R0I8G7_9BRAS, R0I933_9BRAS, R0IFI1_9BRAS, R0IJ00_9BRAS, R0IN46_9BRAS -> Mixed, incl. Tropinone reductase, and Strictosidine synthase, conserved region
TRL17, R0EZT4_9BRAS, R0FCM7_9BRAS, R0FG34_9BRAS, R0FX83_9BRAS, R0FXF6_9BRAS, R0FY58_9BRAS, R0FZH5_9BRAS, R0GFX3_9BRAS, R0GSC5_9BRAS, R0GSG9_9BRAS, R0GW58_9BRAS, R0H8W4_9BRAS, R0HBP9_9BRAS, R0HCT9_9BRAS, R0HDI4_9BRAS, R0HGC4_9BRAS, R0HIN0_9BRAS, R0HT45_9BRAS, R0HTW9_9BRAS, R0HX37_9BRAS, R0HZP1_9BRAS, R0I1W3_9BRAS, R0I933_9BRAS, R0IJ00_9BRAS -> Tropinone reductase, and Strictosidine synthase, conserved region
R0EZT4_9BRAS, R0FG34_9BRAS, R0FX83_9BRAS, R0FXF6_9BRAS, R0FZH5_9BRAS, R0GFX3_9BRAS, R0H8W4_9BRAS, R0HCT9_9BRAS, R0HDI4_9BRAS, R0HIN0_9BRAS, R0HX37_9BRAS, R0HZP1_9BRAS, R0I933_9BRAS, R0IJ00_9BRAS -> Mixed, incl. Tropinone reductase, and SMP-30/Gluconolactonase/LRE-like region
R0FZH5_9BRAS, R0GFX3_9BRAS, R0HCT9_9BRAS, R0HDI4_9BRAS, R0I933_9BRAS, R0IJ00_9BRAS -> Mixed, incl. SMP-30/Gluconolactonase/LRE-like region, and Alkaloid metabolic process
R0EZT4_9BRAS, R0FG34_9BRAS, R0FX83_9BRAS, R0FXF6_9BRAS, R0HIN0_9BRAS, R0HZP1_9BRAS -> Mixed, incl. Gfo/Idh/MocA-like oxidoreductase, N-terminal, and Tropinone reductase
R0FCM7_9BRAS, R0GSC5_9BRAS, R0HBP9_9BRAS, R0HTW9_9BRAS, R0I1W3_9BRAS -> Mixed, incl. Exportin 4/7-like, and Peroxisome localization
R0H9I5_9BRAS, R0HI75_9BRAS, R0HX17_9BRAS, R0I8G7_9BRAS, R0IFI1_9BRAS, R0IN46_9BRAS -> Mixed, incl. Regulation of growth rate, and Homeodomain, ZF-HD class
GST35, GST32, R0ETD5_9BRAS, R0EWR1_9BRAS, R0EX98_9BRAS, GSTT1, R0F6A7_9BRAS, R0FGP5_9BRAS, R0FL70_9BRAS, R0FNS8_9BRAS, R0FRI9_9BRAS, R0FS40_9BRAS, R0FXQ7_9BRAS, R0G4T6_9BRAS, R0GE00_9BRAS, GSTU14, GSTU10, R0GG91_9BRAS, R0GJS2_9BRAS, R0GJT8_9BRAS, R0GKA7_9BRAS, R0GNE5_9BRAS, R0GP33_9BRAS, R0GQG6_9BRAS, GSTF4, GSTU4, GSTU5, R0GTJ4_9BRAS, GSTF2, R0H7W0_9BRAS, GSTF12, R0HDG4_9BRAS, R0HFK8_9BRAS, R0HFN6_9BRAS, R0HKQ6_9BRAS, R0HLL4_9BRAS, R0HQX0_9BRAS, R0HR31_9BRAS, R0HR73_9BRAS, R0HR82_9BRAS, R0HRH0_9BRAS, R0HRT0_9BRAS, TCHQD1, R0HUQ4_9BRAS, GSTF8, GSTU16, GSTF7, GSTF6, R0IBM3_9BRAS, R0IFW8_9BRAS, DHAR2, R0IG36_9BRAS, GSTF1, R0IKF1_9BRAS, GSTU6, R0INZ4_9BRAS -> Glutathione S-transferase, N-terminal, and Glutathione peroxidase
GST35, GST32, R0EX98_9BRAS, GSTT1, R0F6A7_9BRAS, R0FGP5_9BRAS, R0FNS8_9BRAS, R0FRI9_9BRAS, R0FXQ7_9BRAS, R0G4T6_9BRAS, R0GE00_9BRAS, GSTU14, GSTU10, R0GG91_9BRAS, R0GJS2_9BRAS, R0GJT8_9BRAS, R0GKA7_9BRAS, R0GNE5_9BRAS, R0GP33_9BRAS, R0GQG6_9BRAS, GSTF4, GSTU4, GSTU5, GSTF2, R0H7W0_9BRAS, GSTF12, R0HDG4_9BRAS, R0HFN6_9BRAS, R0HKQ6_9BRAS, R0HLL4_9BRAS, R0HQX0_9BRAS, R0HR31_9BRAS, R0HR73_9BRAS, R0HR82_9BRAS, R0HRH0_9BRAS, R0HRT0_9BRAS, TCHQD1, R0HUQ4_9BRAS, GSTF8, GSTU16, GSTF7, GSTF6, R0IBM3_9BRAS, R0IFW8_9BRAS, DHAR2, R0IG36_9BRAS, GSTF1, R0IKF1_9BRAS, GSTU6 -> Glutathione S-transferase, N-terminal, and Glutathione peroxidase
GST35, GST32, GSTT1, R0F6A7_9BRAS, R0FGP5_9BRAS, R0FNS8_9BRAS, R0FRI9_9BRAS, R0FXQ7_9BRAS, R0GE00_9BRAS, GSTU14, R0GG91_9BRAS, R0GJS2_9BRAS, R0GJT8_9BRAS, R0GKA7_9BRAS, R0GP33_9BRAS, GSTF4, GSTU4, GSTU5, GSTF2, GSTF12, R0HDG4_9BRAS, R0HKQ6_9BRAS, R0HLL4_9BRAS, R0HQX0_9BRAS, R0HR31_9BRAS, R0HR73_9BRAS, R0HR82_9BRAS, R0HRH0_9BRAS, R0HRT0_9BRAS, R0HUQ4_9BRAS, GSTF8, GSTU16, GSTF7, R0IFW8_9BRAS, DHAR2, R0IG36_9BRAS, GSTF1, R0IKF1_9BRAS, GSTU6 -> Toxin catabolic process, and Glutathione peroxidase
GST35, GST32, GSTT1, R0F6A7_9BRAS, R0FGP5_9BRAS, R0FNS8_9BRAS, R0FRI9_9BRAS, R0FXQ7_9BRAS, R0GE00_9BRAS, R0GJS2_9BRAS, R0GJT8_9BRAS, R0GKA7_9BRAS, R0GP33_9BRAS, GSTU4, GSTU5, GSTF2, GSTF12, R0HDG4_9BRAS, R0HLL4_9BRAS, R0HQX0_9BRAS, R0HR31_9BRAS, R0HR82_9BRAS, R0HRH0_9BRAS, R0HRT0_9BRAS, R0HUQ4_9BRAS, GSTF8, GSTU16, GSTF7, R0IFW8_9BRAS, DHAR2, R0IG36_9BRAS, GSTF1, GSTU6 -> Toxin catabolic process, and Glutathione peroxidase
GST35, GST32, R0F6A7_9BRAS, R0FGP5_9BRAS, R0FNS8_9BRAS, R0FRI9_9BRAS, R0FXQ7_9BRAS, R0GJS2_9BRAS, R0GJT8_9BRAS, R0GP33_9BRAS, GSTU5, GSTF2, R0HLL4_9BRAS, R0HQX0_9BRAS, R0HR31_9BRAS, R0HR82_9BRAS, R0HRH0_9BRAS, R0HRT0_9BRAS, R0HUQ4_9BRAS, GSTF8, GSTU16, GSTF7, DHAR2, R0IG36_9BRAS, GSTF1, GSTU6 -> Glutathione peroxidase activity, and Glutathione S-transferase, C-terminal
